Chorismate biosynthesis in Pseudomonas duriflava

Class: Metabolic intermediate biosynthesis. Proteins placed by automatic annotation (unreviewed entries).

Sub-pathway: chorismate from D-erythrose 4-phosphate and phosphoenolpyruvate
Step 1 of 7: 3-deoxy-7-phosphoheptulonate synthase (EC 2.5.1.54). Genes: IQ22_02679 (A0A562Q9M7)
  D-erythrose 4-phosphate + phosphoenolpyruvate + H2O = 7-phospho-2-dehydro-3-deoxy-D-arabino-heptonate + phosphate [RHEA:14717]
Step 2 of 7: 3-dehydroquinate synthase (EC 4.2.3.4). Genes: aroB (IQ22_02040, A0A562QBR3)
  7-phospho-2-dehydro-3-deoxy-D-arabino-heptonate = 3-dehydroquinate + phosphate [RHEA:21968]
Step 3 of 7: 3-dehydroquinate dehydratase (EC 4.2.1.10). Genes: aroD (IQ22_04669, A0A562PKW5), aroQ (IQ22_01515, A0A562QFU1), aroQ (IQ22_00036, A0A562QNK3)
  3-dehydroquinate = 3-dehydroshikimate + H2O [RHEA:21096]
Step 4 of 7: shikimate dehydrogenase (NADP(+)) (EC 1.1.1.25). Genes: aroE (IQ22_00868, A0A562QLN0), aroE (IQ22_00035, A0A562QNJ2)
  shikimate + NADP(+) = 3-dehydroshikimate + NADPH + H(+) [RHEA:17737]
Step 5 of 7: shikimate kinase (EC 2.7.1.71). Genes: aroK (IQ22_02039, A0A562QBP5)
  shikimate + ATP = 3-phosphoshikimate + ADP + H(+) [RHEA:13121]
Step 6 of 7: 3-phosphoshikimate 1-carboxyvinyltransferase (EC 2.5.1.19). Genes: aroA (IQ22_04417, A0A562PRG0)
  3-phosphoshikimate + phosphoenolpyruvate = 5-O-(1-carboxyvinyl)-3-phosphoshikimate + phosphate [RHEA:21256]
Step 7 of 7: chorismate synthase (EC 4.2.3.5). Genes: aroC (IQ22_02452, A0A562QAR0)
  5-O-(1-carboxyvinyl)-3-phosphoshikimate = chorismate + phosphate [RHEA:21020]
